Ubiquinone biosynthesis in Brassica oleracea var. oleracea

Class: Cofactor biosynthesis. Proteins placed by automatic annotation (unreviewed entries).

Member: 2-methoxy-6-polyprenyl-1,4-benzoquinol methylase (EC 2.1.1.201). Genes: COQ5 (A0A0D3ALH7)
  a 2-methoxy-6-(all-trans-polyprenyl)benzene-1,4-diol + S-adenosyl-L-methionine = a 5-methoxy-2-methyl-3-(all-trans-polyprenyl)benzene-1,4-diol + S-adenosyl-L-homocysteine + H(+) [RHEA:28286]
Member: 3-demethylubiquinol 3-O-methyltransferase (EC 2.1.1.64); polyprenyldihydroxybenzoate methyltransferase (EC 2.1.1.114). Genes: COQ3 (A0A0D3C392)
  a 3-demethylubiquinol + S-adenosyl-L-methionine = a ubiquinol + S-adenosyl-L-homocysteine + H(+) [RHEA:44380]
  a 3-demethylubiquinone + S-adenosyl-L-methionine = a ubiquinone + S-adenosyl-L-homocysteine [RHEA:81215]
  a 3,4-dihydroxy-5-(all-trans-polyprenyl)benzoate + S-adenosyl-L-methionine = a 4-hydroxy-3-methoxy-5-(all-trans-polyprenyl)benzoate + S-adenosyl-L-homocysteine + H(+) [RHEA:44452]
Member: 4-hydroxybenzoate polyprenyltransferase (EC 2.5.1.39). Genes: Bo1g037000 (A0A0D3A5P1), Bo7g108940 (A0A0D3DFP5)
  an all-trans-polyprenyl diphosphate + 4-hydroxybenzoate = a 4-hydroxy-3-(all-trans-polyprenyl)benzoate + diphosphate [RHEA:44504]
Member: 4-hydroxy-3-methoxy-5-polyprenylbenzoate decarboxylase (EC 4.1.1.130). Genes: Bo7g081440 (A0A0D3DAN6)
  a 4-hydroxy-3-methoxy-5-(all-trans-polyprenyl)benzoate + H(+) = a 2-methoxy-6-(all-trans-polyprenyl)phenol + CO2 [RHEA:81179]
Member: 4-hydroxy-3-polyprenylbenzoate 5-hydroxylase (EC 1.14.15.45); 2-methoxy-6-polyprenylphenol 4-hydroxylase (EC 1.14.15.46). Genes: COQ6 (A0A0D3D586)
  a 4-hydroxy-3-(all-trans-polyprenyl)benzoate + 2 reduced [2Fe-2S]-[ferredoxin] + O2 + 2 H(+) = a 3,4-dihydroxy-5-(all-trans-polyprenyl)benzoate + 2 oxidized [2Fe-2S]-[ferredoxin] + H2O [RHEA:81195]
  a 2-methoxy-6-(all-trans-polyprenyl)phenol + 2 reduced [2Fe-2S]-[ferredoxin] + O2 + 2 H(+) = a 2-methoxy-6-(all-trans-polyprenyl)benzene-1,4-diol + 2 oxidized [2Fe-2S]-[ferredoxin] + H2O [RHEA:81183]
Other members. Genes: Bo5g027160 (A0A0D3CBF5), Bo8g068310 (A0A0D3DQB7)
